MapMan bin: protein > synthesis > ribosomal protein > eukaryotic > 60S subunit > L10
Species: Chlamydomonas reinhardtii
Database: MapMan bin assignment (MapMan 3, JGI v5.5)
Identifier: 29.2.1.2.2.10
Parent bin: protein > synthesis > ribosomal protein > eukaryotic > 60S subunit

Genes assigned to this bin (1):
- CHLRE_09g388200v5 (ribosomal protein L10)
